Organism: Mus musculus (translated from human by orthology)

Regulation collected from pathway and interaction resources:
- Gsk3b (Glycogen synthase kinase-3 beta) activates [this gene product] [PhosphoSite, SIGNOR, iPTMnet; PMID 32814770]
- Signalling regulators without a cited paper, each activates [this gene product]: Hadh, Hsd17b10, Ppid [KEGG]
- Signalling regulators without a cited paper, each inhibits [this gene product]: Prkce [KEGG]
- Myc (Myc proto-oncogene protein) induces transcription of [this gene product] [JASPAR, TFactS, DoRothEA confidence A; PMID 11983916]

Target: Ppif
Identifier: Q99KR7
Protein name: Peptidyl-prolyl cis-trans isomerase F, mitochondrial